# Lipid metabolism > lipid trafficking > endoplasmic reticulum-plastid lipid transfer > phospholipid transverse translocation > phospholipid scramblase

Organism: Chara braunii
Source: MapMan bin assignment (PLAZA 5.0)

Genes assigned to this bin (1):
- CBR_g26239

Identifier: 5.8.2.1.2
Parent bin: Lipid metabolism > lipid trafficking > endoplasmic reticulum-plastid lipid transfer > phospholipid transverse translocation
